Organism: Pseudolysinimonas yzui. Proteins placed by automatic annotation (unreviewed entries).

Sub-pathway: UMP from uracil
Step 1 of 1: uracil phosphoribosyltransferase (EC 2.4.2.9). Genes: upp (GCM10011600_12760, A0A8J3M087)
  UMP + diphosphate = 5-phospho-alpha-D-ribose 1-diphosphate + uracil [RHEA:13017]

Pathway: UMP biosynthesis via salvage pathway (pyrimidine metabolism) in Pseudolysinimonas yzui.
